Aminosugar metabolism in Timonella senegalensis JC301
Subsystem of AGORA2 Timonella senegalensis JC301, a genome-scale metabolic model of Timonella senegalensis JC301, version 2.01. It holds 13 reactions and 18 genes.

- N-acetyl-D-glucosamine 6-phosphate(2-) + H2O -> Acetate + D-Glucosamine 6-phosphate in the cytosol. N-Acetylglucosamine-6-Phosphate Deacetylase (EC 3.5.1.25), encoded by HGSM_RS02115 or HGSM_RS02150. Rhea 22939; KEGG R02059; MetaNetX MNXR95528.
- D-Glucosamine 6-phosphate + H2O -> D-Fructose 6-phosphate + Ammonium in the cytosol. Glucosamine-6-Phosphate Deaminase (EC 3.5.99.6), encoded by HGSM_RS02100 or HGSM_RS07930. Rhea 12175; KEGG R00765; MetaNetX MNXR99905.
- D-Fructose 6-phosphate + L-glutamine -> D-Glucosamine 6-phosphate + L-glutamate in the cytosol. Glutamine-Fructose-6-Phosphate Transaminase (EC 2.6.1.16), encoded by HGSM_RS00255. MetaNetX MNXR100107.
- N,N-diacetylchitobiose + H2O <-> 2 N-acetyl-D-glucosamine in the cytosol. Hexosaminidase (EC 3.2.1.52), encoded by HGSM_RS01530 or HGSM_RS02110 or HGSM_RS03675 or HGSM_RS10540 or HGSM_RS11220. MetaNetX MNXR5635.
- N-acetyl-D-glucosamine <-> N-acetyl-D-mannosamine in the cytosol. N-Acetylglucosamine 2-Epimerase (EC 5.1.3.8), encoded by HGSM_RS12630. KEGG R01207; MetaNetX MNXR95247.
- N-acetyl-D-mannosamine + H2O + Phosphoenolpyruvate -> N-acetylneuraminate + phosphate in the cytosol. N-acetylneuraminate synthase (EC 2.5.1.56, 4.1.3.19), encoded by HGSM_RS08540. MetaNetX MNXR26433.
- N-acetylneuraminate + CTP -> CMP-N-acetyl-beta-neuraminate(2-) + Diphosphate in the cytosol. CMP Sialic Acid Synthase (EC 2.7.7.43), encoded by HGSM_RS08545. MetaNetX MNXR68555.
- H2O + UDP-N-acetyl-alpha-D-glucosamine(2-) <-> N-acetyl-D-mannosamine + H+ + UDP in the cytosol. UDP-N-acetyl-D-glucosamine 2-epimerase (Hydrolysis) (EC 3.2.1.183, 5.1.3.14, 5.1.3.7), encoded by HGSM_RS02950. KEGG R00414; MetaNetX MNXR105025.
- N-Acetyl-D-glucosamine 1-phosphate + H+ + UTP -> Diphosphate + UDP-N-acetyl-alpha-D-glucosamine(2-) in the cytosol. UDP-N-Acetylglucosamine Diphosphorylase (EC 2.7.7.23), encoded by HGSM_RS11860 and HGSM_RS11860. MetaNetX MNXR105033.
- UDP-N-acetyl-alpha-D-glucosamine(2-) <-> UDP-N-acetyl-D-mannosamine in the cytosol. UDP-N-acetylglucosamine 2-epimerase (EC 5.1.3.14), encoded by HGSM_RS02950. MetaNetX MNXR55976.
- UDP-N-acetyl-D-mannosamine + Undecaprenyl diphospho N-acetyl-glucosamine <-> N-Acetyl-beta-D-mannosaminyl-1,4-N-acetyl-D- glucosaminyldiphosphoundecaprenol + H+ + UDP in the cytosol. beta-1,4-N-acetylmannosaminyltransferase (EC 2.4.1.187), no gene assigned. MetaNetX MNXR71097.
- UDP-N-acetyl-alpha-D-glucosamine(2-) <-> UDP-N-acetyl-D-galactosamine(2-) in the cytosol. UDP-N-Acetylglucosamine 4-Epimerase (EC 5.1.3.7), encoded by HGSM_RS13000 or HGSM_RS11060. MetaNetX MNXR55978.
- Phosphoenolpyruvate + UDP-N-acetyl-alpha-D-glucosamine(2-) <-> phosphate + UDP-N-acetyl-3-O-(1-carboxyvinyl)-D-glucosamine in the cytosol. UDP-N-acetylglucosamine 1-carboxyvinyltransferase (EC 2.5.1.7), encoded by HGSM_RS04720. MetaNetX MNXR55980.